Organism: Denitrobaculum tricleocarpae. Proteins placed by automatic annotation (unreviewed entries).

Sub-pathway: betaine aldehyde from choline (cytochrome c reductase route)
Step 1 of 1: choline dehydrogenase (EC 1.1.99.1). Genes: betA (FKG95_19480, A0A545TKJ5)
  choline + A = betaine aldehyde + AH2 [RHEA:17433]

Sub-pathway: betaine from betaine aldehyde
Step 1 of 1: betaine-aldehyde dehydrogenase (EC 1.2.1.8). Genes: betB (FKG95_19485, A0A545TKM9)
  betaine aldehyde + NAD(+) + H2O = glycine betaine + NADH + 2 H(+) [RHEA:15305]
  betaine aldehyde + NADP(+) + H2O = glycine betaine + NADPH + 2 H(+) [RHEA:30067]

Not placed at a step:
Other members. Genes: betI (FKG95_25610, A0A545T5G0), betI (FKG95_19490, A0A545TKL4)

Pathway: betaine biosynthesis via choline pathway (amine and polyamine biosynthesis) in Denitrobaculum tricleocarpae.
